Cholesterol biosynthesis in Cyclopterus lumpus

Class: Steroid biosynthesis. Proteins placed by automatic annotation (unreviewed entries).

Member: Delta(14)-sterol reductase (EC 1.3.1.70). Genes: tm7sf2 (A0A8C2WK91)
  4,4-dimethyl-5alpha-cholesta-8,24-dien-3beta-ol + NADP(+) = 4,4-dimethyl-5alpha-cholesta-8,14,24-trien-3beta-ol + NADPH + H(+) [RHEA:18561]
Member: Delta(14)-sterol reductase (EC 1.3.1.70). Genes: lbr (A0A8C3AHT5)
  4,4-dimethyl-5alpha-cholesta-8,24-dien-3beta-ol + NADP(+) = 4,4-dimethyl-5alpha-cholesta-8,14,24-trien-3beta-ol + NADPH + H(+) [RHEA:18561]
  4,4-dimethyl-8,14-cholestadien-3beta-ol + NADPH + H(+) = 4,4-dimethyl-5alpha-cholest-8-en-3beta-ol + NADP(+) [RHEA:46812]
  5alpha-cholest-8,14-dien-3beta-ol + NADPH + H(+) = 5alpha-cholest-8-en-3beta-ol + NADP(+) [RHEA:46456]
Member: diphosphomevalonate decarboxylase (EC 4.1.1.33). Genes: mvda (A0A8C2WE03)
  (R)-5-diphosphomevalonate + ATP = isopentenyl diphosphate + ADP + CO2 + phosphate [RHEA:23732]
Member: 7-dehydrocholesterol reductase (EC 1.3.1.21). Genes: dhcr7 (A0A8C2WMM1)
  cholesterol + NADP(+) = 7-dehydrocholesterol + NADPH + H(+) [RHEA:23984]
  7-dehydrodesmosterol + NADPH + H(+) = desmosterol + NADP(+) [RHEA:46740]
Member: Delta(14)-sterol reductase (EC 1.3.1.70). Genes: lbr (A0A8C3AJ58)
  5alpha-cholest-8,14-dien-3beta-ol + NADPH + H(+) = 5alpha-cholest-8-en-3beta-ol + NADP(+) [RHEA:46456]
  4,4-dimethyl-5alpha-cholesta-8,24-dien-3beta-ol + NADP(+) = 4,4-dimethyl-5alpha-cholesta-8,14,24-trien-3beta-ol + NADPH + H(+) [RHEA:18561]
  4,4-dimethyl-8,14-cholestadien-3beta-ol + NADPH + H(+) = 4,4-dimethyl-5alpha-cholest-8-en-3beta-ol + NADP(+) [RHEA:46812]
Member: Delta(14)-sterol reductase (EC 1.3.1.70). Genes: lbr (A0A8C3AIK7)
  5alpha-cholest-8,14-dien-3beta-ol + NADPH + H(+) = 5alpha-cholest-8-en-3beta-ol + NADP(+) [RHEA:46456]
  4,4-dimethyl-8,14-cholestadien-3beta-ol + NADPH + H(+) = 4,4-dimethyl-5alpha-cholest-8-en-3beta-ol + NADP(+) [RHEA:46812]
  4,4-dimethyl-5alpha-cholesta-8,24-dien-3beta-ol + NADP(+) = 4,4-dimethyl-5alpha-cholesta-8,14,24-trien-3beta-ol + NADPH + H(+) [RHEA:18561]
Member: Delta(14)-sterol reductase (EC 1.3.1.70). Genes: tm7sf2 (A0A8C2WDD0)
  4,4-dimethyl-8,14-cholestadien-3beta-ol + NADPH + H(+) = 4,4-dimethyl-5alpha-cholest-8-en-3beta-ol + NADP(+) [RHEA:46812]
  4,4-dimethyl-5alpha-cholesta-8,24-dien-3beta-ol + NADP(+) = 4,4-dimethyl-5alpha-cholesta-8,14,24-trien-3beta-ol + NADPH + H(+) [RHEA:18561]
  5alpha-cholest-8,14-dien-3beta-ol + NADPH + H(+) = 5alpha-cholest-8-en-3beta-ol + NADP(+) [RHEA:46456]
Member: Delta(14)-sterol reductase (EC 1.3.1.70). Genes: tm7sf2 (A0A8C2WM73)
  4,4-dimethyl-8,14-cholestadien-3beta-ol + NADPH + H(+) = 4,4-dimethyl-5alpha-cholest-8-en-3beta-ol + NADP(+) [RHEA:46812]
  5alpha-cholest-8,14-dien-3beta-ol + NADPH + H(+) = 5alpha-cholest-8-en-3beta-ol + NADP(+) [RHEA:46456]
  4,4-dimethyl-5alpha-cholesta-8,24-dien-3beta-ol + NADP(+) = 4,4-dimethyl-5alpha-cholesta-8,14,24-trien-3beta-ol + NADPH + H(+) [RHEA:18561]
